Organism: Terriglobus roseus DSM 18391, genome GCF_000265425.1 (Acidobacteriota); 5 of 12 orthologous groups of one pathway present.

- RlmH, 23S rRNA pseudoU1915 N3-methylase RlmH (COG1576; EC 2.1.1.177): TERRO_RS00850 (WP_014784093.1, 150 aa)
- RlmK, 23S rRNA G2069 N7-methylase RlmK or C1962 C5-methylase RlmI (COG1092; EC 2.1.1.264): TERRO_RS21100 (WP_157178484.1, 497 aa)
- RlmN, 23S rRNA A2503 and tRNA A37 adenine C2-methylase RlmN (COG0820; EC 2.1.1.192): TERRO_RS00325 (WP_157178493.1, 401 aa)
- RluA, 23S rRNA- or tRNA-specific pseudouridine synthase RluA (COG0564; EC 5.4.99.28;EC 5.4.99.29): TERRO_RS03225 (WP_014784568.1, 483 aa), TERRO_RS08675 (WP_014785626.1, 298 aa)
- YhaM, 23S rRNA maturation 3'-5' exoribonuclease YhaM (COG3481): TERRO_RS03645 (WP_014784650.1, 328 aa)
Not found in this genome: RlmE (COG0293), RlmF (COG3129), RlmJ (COG2961), RlmL (COG0116), RlmM (COG2933), RlhA (COG0826), MrnC (COG1939)

Pathway or system: 23S rRNA modification.
